MapMan bin: RNA processing > RNA modification > mRNA methylation > N6-methyladenosine methylation reading
Species: Oryza sativa ssp. japonica
Database: MapMan bin assignment (PLAZA 5.0)
Identifier: 16.5.8.2
Parent bin: RNA processing > RNA modification > mRNA methylation
Child terms with annotated genes: RNA processing > RNA modification > mRNA methylation > N6-methyladenosine methylation reading > methylation reader (ECT) (11)

RNA processing > RNA modification > mRNA methylation > N6-methyladenosine methylation reading > methylation reader (ECT) (11):
LOC4325283 LOC4334103 LOC4337559 LOC4344968 LOC4332656 LOC4326985 LOC4342510 LOC4346283 LOC4331683 LOC4334996 LOC4336934
